Gene list: KEGG_DCMP_DEAMINASE
Species: Populus trichocarpa
Database: PlantGSEA
Description: dCMP deaminase

Genes (2):
- Potri.015G096400
- Potri.012G097800
